Arginine and proline metabolism - Peptostreptococcus equinus
KEGG pathway peb00330
Organism: Peptostreptococcus equinus (Prokaryotes > Bacteria > Clostridia > Peptostreptococcus)
The steps and any description are KEGG's general ones. This genome's genes are matched to them by orthology.
Class: Metabolism > Amino acid metabolism

Polyamine biosynthesis, arginine => agmatine => putrescine => spermidine (module M00133, complete in this genome):
(1) L-Arginine => Agmatine. L-Arginine <=> Agmatine + CO2 (R00566, EC 4.1.1.19). Catalysed by arginine decarboxylase: O0R46_00800.
(2) Agmatine => Putrescine. Agmatine + H2O <=> Putrescine + Urea (R01157, EC 3.5.3.11). Catalysed by agmatinase: speB (O0R46_00550).
(3) New starting compound: S-Adenosyl-L-methionine => S-Adenosylmethioninamine. S-Adenosyl-L-methionine + H+ <=> S-Adenosylmethioninamine + CO2 (R00178, EC 4.1.1.50). Catalysed by S-adenosylmethionine decarboxylase: speD (O0R46_00535).
(4) S-Adenosylmethioninamine + Putrescine => Spermidine. S-Adenosylmethioninamine + Putrescine <=> 5'-Methylthioadenosine + Spermidine (R01920, EC 2.5.1.16). Catalysed by spermidine synthase: speE (O0R46_00545).

Further reactions:
(S)-1-Pyrroline-5-carboxylate <=> L-Proline. L-Proline + NADP+ <=> (S)-1-Pyrroline-5-carboxylate + NADPH + H+ (R01251, EC 1.5.1.2). Catalysed by pyrroline-5-carboxylate reductase: proC (O0R46_00865).
(S)-1-Pyrroline-5-carboxylate <=> L-Proline. L-Proline + NAD+ <=> (S)-1-Pyrroline-5-carboxylate + NADH + H+ (R01248, EC 1.5.1.2). Catalysed by pyrroline-5-carboxylate reductase: proC.
L-1-Pyrroline-3-hydroxy-5-carboxylate => Hydroxyproline. Hydroxyproline + NAD+ <=> L-1-Pyrroline-3-hydroxy-5-carboxylate + NADH + H+ (R03291, EC 1.5.1.2). Catalysed by pyrroline-5-carboxylate reductase: proC.
L-1-Pyrroline-3-hydroxy-5-carboxylate => Hydroxyproline. Hydroxyproline + NADP+ <=> L-1-Pyrroline-3-hydroxy-5-carboxylate + NADPH + H+ (R03293, EC 1.5.1.2). Catalysed by pyrroline-5-carboxylate reductase: proC.
L-erythro-4-Hydroxyglutamate => (4R)-4-Hydroxy-2-oxoglutarate. L-erythro-4-Hydroxyglutamate + 2-Oxoglutarate <=> (4R)-4-Hydroxy-2-oxoglutarate + L-Glutamate (R05052, EC 2.6.1.1). Catalysed by aspartate aminotransferase: O0R46_00730, O0R46_04210; aspartate aminotransferase: O0R46_02490.
L-Proline <=> D-Proline (R01255, EC 5.1.1.4). Catalysed by proline racemase: O0R46_06455.
D-Proline => 5-Aminopentanoate. 5-Aminopentanoate <=> D-Proline (R02825, EC 1.21.4.1). Catalysed by D-proline reductase (dithiol) PrdA: prdA (O0R46_06480); D-proline reductase (dithiol) PrdB: prdB (O0R46_06470).
Peptide => L-Proline. Peptide + H2O <=> L-Proline + Peptide (R00135, EC 3.4.11.5). Catalysed by proline iminopeptidase: pip (O0R46_09785).

Modules complete in this genome:
Polyamine biosynthesis, arginine => agmatine => putrescine => spermidine (M00133)
